Riboflavin/FAD biosynthesis in Flavisolibacter tropicus LCS9

Genome GCF_001644645.1 (Bacteroidota); 7 of 12 orthologous groups present.

- ribA, GTP cyclohydrolase II (COG0807; EC 3.5.4.25): SY85_RS22790 (WP_066410085.1, 399 aa)
- RibD1, Diaminohydroxyphosphoribosylaminopyrimidine deaminase (COG0117; EC 3.5.4.26): SY85_RS05985 (WP_066402416.1, 350 aa)
- RibD2, 5-amino-6-(5-phosphoribosylamino)uracil reductase (COG1985; EC 1.1.1.193): SY85_RS05985 (WP_066402416.1, 350 aa), SY85_RS13975 (WP_066405478.1, 233 aa)
- RibB, 3,4-dihydroxy-2-butanone 4-phosphate synthase (COG0108; EC 4.1.99.12): SY85_RS22790 (WP_066410085.1, 399 aa)
- RibE, 6,7-dimethyl-8-ribityllumazine synthase (COG0054; EC 2.5.1.78): SY85_RS02850 (WP_066401713.1, 166 aa)
- RibC, Riboflavin synthase (COG0307; EC 2.5.1.9): SY85_RS22270 (WP_071892085.1, 204 aa)
- RibF1, FAD synthase (COG0196; EC 2.7.7.2): SY85_RS01705 (WP_066401493.1, 308 aa)
Not found in this genome: gch3 (COG2429), ArfB (COG1402), RibCA (COG1731), RifK (COG1339), RibL (COG0615)
